DNA damage response > homologous recombination repair (HR) > single-strand annealing (SSA) pathway > protein factor (RAD51B)
Marchantia polymorpha, MapMan bin assignment (PLAZA 5.0)

Identifier: 14.3.8.1
Parent bin: DNA damage response > homologous recombination repair (HR) > single-strand annealing (SSA) pathway

Genes assigned to this bin (1):
- Mapoly0007s0061
